# Carbon fixation pathways in prokaryotes - Mesoplasma lactucae
KEGG pathway mlac00720
Organism: Mesoplasma lactucae (Prokaryotes > Bacteria > Mycoplasmatota > Mesoplasma)
The steps and any description are KEGG's general ones. This genome's genes are matched to them by orthology.
Class: Metabolism > Energy metabolism

[Reactions]
  10-Formyltetrahydrofolate => 5,10-Methenyltetrahydrofolate. 5,10-Methenyltetrahydrofolate + H2O <=> 10-Formyltetrahydrofolate + H+ (R01655, EC 3.5.4.9). Catalysed by methylenetetrahydrofolate dehydrogenase (NADP+) / methenyltetrahydrofolate cyclohydrolase: CP520_02580.
  5,10-Methenyltetrahydrofolate => 5,10-Methylenetetrahydrofolate. 5,10-Methylenetetrahydrofolate + NADP+ <=> 5,10-Methenyltetrahydrofolate + NADPH (R01220, EC 1.5.1.5). Catalysed by methylenetetrahydrofolate dehydrogenase (NADP+) / methenyltetrahydrofolate cyclohydrolase: CP520_02580.
